# Pentose and glucuronate interconversions - Natronosalvus halobius
KEGG pathway halv00040
Organism: Natronosalvus halobius (Prokaryotes > Archaea > Methanobacteriota > Natronosalvus)
Derived from the reference map by orthology, which does not show that the pathway is active here.
Class: Metabolism > Carbohydrate metabolism

Reactions
- UDP-glucose <=> UDP-glucuronate. UDP-glucose + H2O + 2 NAD+ <=> UDP-glucuronate + 2 NADH + 2 H+ (R00286, EC 1.1.1.22). Catalysed by UDPglucose 6-dehydrogenase: NGM15_00340.
- 2,5-Dioxopentanoate => 2-Oxoglutarate. 2,5-Dioxopentanoate + NADP+ + H2O <=> 2-Oxoglutarate + NADPH + H+ (R00264, EC 1.2.1.26). Catalysed by 2,5-dioxopentanoate dehydrogenase: NGM15_03590.
- D-Xylose => D-Xylono-1,4-lactone. D-Xylose + NADP+ <=> D-Xylono-1,4-lactone + NADPH + H+ (R12643, EC 1.1.1.424). Catalysed by D-xylose 1-dehydrogenase (NADP+, D-xylono-1,4-lactone-forming): NGM15_11720.
- 4-Deoxy-L-threo-hex-4-enopyranuronate <=> 5-Dehydro-4-deoxy-D-glucuronate (R13196, EC 4.2.99.25). Catalysed by unsaturated pyranuronate lyase: NGM15_13875.
